# Biosynthesis of various plant secondary metabolites - Nocardiopsis moroccensis ZS3416R2A
KEGG pathway nmor00999
Organism: Nocardiopsis moroccensis ZS3416R2A (Prokaryotes > Bacteria > Actinomycetota > Streptosporangiales)
Derived from the reference map by orthology, which does not show that the pathway is active here.
Only part of this genome's gene assignments is listed here.
Class: Metabolism > Biosynthesis of other secondary metabolites

Reactions
- L-Methionine => S-Adenosyl-L-methionine. Orthophosphate + Diphosphate + S-Adenosyl-L-methionine <=> ATP + L-Methionine + H2O (R00177, EC 2.5.1.6). Catalysed by S-adenosylmethionine synthetase: metK (ACUKCB_11930).
